Purine nucleoside salvage in Hungatella effluvii

Class: Purine metabolism. Proteins placed by automatic annotation (unreviewed entries).

Member: purine-nucleoside phosphorylase (EC 2.4.2.1). Genes: DFR60_12613 (A0A2V3XV76), DFR60_11772 (A0A2V3XW75)
  a purine 2'-deoxy-D-ribonucleoside + phosphate = a purine nucleobase + 2-deoxy-alpha-D-ribose 1-phosphate [RHEA:36431]
